One subsystem of EMBL GEMs Rhodoferax antarcticus DSM 24876, a genome-scale metabolic model of Rhodoferax antarcticus DSM 24876: 108 reactions and 40 genes.
The model file names no subsystems; reactions are grouped by the subsystem or pathway that their identifiers have in BiGG, VMH, KEGG or MetaCyc, so a group may be only a fragment of its pathway.

1. 3-oxoacyl-[acyl-carrier-protein] reductase (n-C4:0), EC 1.1.1.100
   Acetoacetyl-ACP + H+ + Nicotinamide adenine dinucleotide phosphate - reduced <=> (3R)-3-Hydroxyacyl-[acyl-carrier protein] + Nicotinamide adenine dinucleotide phosphate  (cytosol)
   Genes: WP_075586413.1 or WP_075586768.1

2. 3-hydroxyacyl-[acyl-carrier-protein] dehydratase (n-C4:0), EC 4.2.1.58
   (3R)-3-Hydroxyacyl-[acyl-carrier protein] => But-2-enoyl-[acyl-carrier protein] + H2O  (cytosol)
   Genes: WP_075587634.1

3. Enoyl-[acyl-carrier-protein] reductase (NADH) (n-C4:0), EC 2.3.1.-
   But-2-enoyl-[acyl-carrier protein] + H+ + Nicotinamide adenine dinucleotide - reduced => Butyryl-ACP (n-C4:0ACP) + Nicotinamide adenine dinucleotide  (cytosol)
   Genes: WP_075587502.1

4. 3-oxoacyl-[acyl-carrier-protein] synthase (n-C6:0), EC 2.3.1.86
   Butyryl-ACP (n-C4:0ACP) + H+ + Malonyl-[acyl-carrier protein] => 3-Oxohexanoyl-[acyl-carrier protein] + Acyl carrier protein + CO2  (cytosol)
   Genes: WP_075586411.1 or WP_075586415.1

5. 3-oxoacyl-[acyl-carrier-protein] reductase (n-C6:0), EC 2.3.1.86
   3-Oxohexanoyl-[acyl-carrier protein] + H+ + Nicotinamide adenine dinucleotide phosphate - reduced <=> (R)-3-Hydroxyhexanoyl-[acyl-carrier protein] + Nicotinamide adenine dinucleotide phosphate  (cytosol)
   Genes: WP_075586413.1 or WP_075586768.1

6. 3-hydroxyacyl-[acyl-carrier-protein] dehydratase (n-C6:0), EC 4.2.1.59
   (R)-3-Hydroxyhexanoyl-[acyl-carrier protein] => H2O + Trans-Hex-2-enoyl-[acyl-carrier protein]  (cytosol)
   Genes: WP_075587634.1

7. Enoyl-[acyl-carrier-protein] reductase (NADH) (n-C6:0), EC 2.3.1.-
   H+ + Nicotinamide adenine dinucleotide - reduced + Trans-Hex-2-enoyl-[acyl-carrier protein] => Hexanoyl-ACP (n-C6:0ACP) + Nicotinamide adenine dinucleotide  (cytosol)
   Genes: WP_075587502.1

8. 3-oxoacyl-[acyl-carrier-protein] synthase (n-C8:0), EC 2.3.1.86
   H+ + Hexanoyl-ACP (n-C6:0ACP) + Malonyl-[acyl-carrier protein] => 3-Oxooctanoyl-[acyl-carrier protein] + Acyl carrier protein + CO2  (cytosol)
   Genes: WP_075586411.1 or WP_075586415.1

9. 3-oxoacyl-[acyl-carrier-protein] reductase (n-C8:0), EC 2.3.1.86
   3-Oxooctanoyl-[acyl-carrier protein] + H+ + Nicotinamide adenine dinucleotide phosphate - reduced <=> (R)-3-Hydroxyoctanoyl-[acyl-carrier protein] + Nicotinamide adenine dinucleotide phosphate  (cytosol)
   Genes: WP_075586413.1 or WP_075586768.1

10. 3-hydroxyacyl-[acyl-carrier-protein] dehydratase (n-C8:0), EC 4.2.1.59
   (R)-3-Hydroxyoctanoyl-[acyl-carrier protein] => H2O + Trans-Oct-2-enoyl-[acyl-carrier protein]  (cytosol)
   Genes: WP_075587634.1

11. Enoyl-[acyl-carrier-protein] reductase (NADH) (n-C8:0), EC 2.3.1.-
   H+ + Nicotinamide adenine dinucleotide - reduced + Trans-Oct-2-enoyl-[acyl-carrier protein] => Nicotinamide adenine dinucleotide + Octanoyl-ACP (n-C8:0ACP)  (cytosol)
   Genes: WP_075587502.1

12. 3-oxoacyl-[acyl-carrier-protein] synthase (n-C10:0), EC 2.3.1.86
   H+ + Malonyl-[acyl-carrier protein] + Octanoyl-ACP (n-C8:0ACP) => 3-Oxodecanoyl-[acyl-carrier protein] + Acyl carrier protein + CO2  (cytosol)
   Genes: WP_075586411.1 or WP_075586415.1

13. 3-oxoacyl-[acyl-carrier-protein] reductase (n-C10:0), EC 2.3.1.86
   3-Oxodecanoyl-[acyl-carrier protein] + H+ + Nicotinamide adenine dinucleotide phosphate - reduced <=> (R)-3-Hydroxydecanoyl-[acyl-carrier protein] + Nicotinamide adenine dinucleotide phosphate  (cytosol)
   Genes: WP_075586413.1 or WP_075586768.1

14. 3-hydroxyacyl-[acyl-carrier-protein] dehydratase (n-C10:0), EC 4.2.1.59
   (R)-3-Hydroxydecanoyl-[acyl-carrier protein] => H2O + Trans-Dec-2-enoyl-[acyl-carrier protein]  (cytosol)
   Genes: WP_075587634.1

15. Enoyl-[acyl-carrier-protein] reductase (NADH) (n-C10:0), EC 2.3.1.-
   H+ + Nicotinamide adenine dinucleotide - reduced + Trans-Dec-2-enoyl-[acyl-carrier protein] => Decanoyl-ACP (n-C10:0ACP) + Nicotinamide adenine dinucleotide  (cytosol)
   Genes: WP_075587502.1

16. 3-oxoacyl-[acyl-carrier-protein] synthase (n-C12:0), EC 2.3.1.86
   Decanoyl-ACP (n-C10:0ACP) + H+ + Malonyl-[acyl-carrier protein] => 3-Oxododecanoyl-[acyl-carrier protein] + Acyl carrier protein + CO2  (cytosol)
   Genes: WP_075586411.1 or WP_075586415.1

17. 3-oxoacyl-[acyl-carrier-protein] reductase (n-C12:0), EC 2.3.1.86
   3-Oxododecanoyl-[acyl-carrier protein] + H+ + Nicotinamide adenine dinucleotide phosphate - reduced <=> (R)-3-Hydroxydodecanoyl-[acyl-carrier protein] + Nicotinamide adenine dinucleotide phosphate  (cytosol)
   Genes: WP_075586413.1 or WP_075586768.1

18. 3-hydroxyacyl-[acyl-carrier-protein] dehydratase (n-C12:0), EC 4.2.1.59
   (R)-3-Hydroxydodecanoyl-[acyl-carrier protein] => H2O + Trans-Dodec-2-enoyl-[acyl-carrier protein]  (cytosol)
   Genes: WP_075587634.1

19. Enoyl-[acyl-carrier-protein] reductase (NADH) (n-C12:0), EC 2.3.1.-
   H+ + Nicotinamide adenine dinucleotide - reduced + Trans-Dodec-2-enoyl-[acyl-carrier protein] => Dodecanoyl-ACP (n-C12:0ACP) + Nicotinamide adenine dinucleotide  (cytosol)
   Genes: WP_075587502.1

20. 3-oxoacyl-[acyl-carrier-protein] synthase (n-C14:0), EC 2.3.1.86
   Dodecanoyl-ACP (n-C12:0ACP) + H+ + Malonyl-[acyl-carrier protein] => 3-Oxotetradecanoyl-[acyl-carrier protein] + Acyl carrier protein + CO2  (cytosol)
   Genes: WP_075586411.1 or WP_075586415.1

21. 3-oxoacyl-[acyl-carrier-protein] reductase (n-C14:0), EC 2.3.1.86
   3-Oxotetradecanoyl-[acyl-carrier protein] + H+ + Nicotinamide adenine dinucleotide phosphate - reduced <=> (R)-3-Hydroxytetradecanoyl-[acyl-carrier protein] + Nicotinamide adenine dinucleotide phosphate  (cytosol)
   Genes: WP_075586413.1 or WP_075586768.1

22. 3-hydroxyacyl-[acyl-carrier-protein] dehydratase (n-C14:0), EC 4.2.1.59
   (R)-3-Hydroxytetradecanoyl-[acyl-carrier protein] => H2O + Trans-Tetradec-2-enoyl-[acyl-carrier protein]  (cytosol)
   Genes: WP_075587634.1

23. Enoyl-[acyl-carrier-protein] reductase (NADH) (n-C14:0), EC 2.3.1.-
   H+ + Nicotinamide adenine dinucleotide - reduced + Trans-Tetradec-2-enoyl-[acyl-carrier protein] => Myristoyl-ACP (n-C14:0ACP) + Nicotinamide adenine dinucleotide  (cytosol)
   Genes: WP_075587502.1

24. 3-oxoacyl-[acyl-carrier-protein] synthase (n-C16:0), EC 2.3.1.86
   H+ + Malonyl-[acyl-carrier protein] + Myristoyl-ACP (n-C14:0ACP) => 3-Oxohexadecanoyl-[acyl-carrier protein] + Acyl carrier protein + CO2  (cytosol)
   Genes: WP_075586411.1 or WP_075586415.1

25. 3-oxoacyl-[acyl-carrier-protein] reductase (n-C16:0), EC 2.3.1.86
   3-Oxohexadecanoyl-[acyl-carrier protein] + H+ + Nicotinamide adenine dinucleotide phosphate - reduced <=> R-3-hydroxypalmitoyl-[acyl-carrier protein] + Nicotinamide adenine dinucleotide phosphate  (cytosol)
   Genes: WP_075586413.1 or WP_075586768.1

26. 3-hydroxyacyl-[acyl-carrier-protein] dehydratase (n-C16:0), EC 4.2.1.59
   R-3-hydroxypalmitoyl-[acyl-carrier protein] => H2O + Trans-Hexadec-2-enoyl-[acyl-carrier protein]  (cytosol)
   Genes: WP_075587634.1

27. Enoyl-[acyl-carrier-protein] reductase (NADH) (n-C16:0), EC 1.3.1.9
   H+ + Nicotinamide adenine dinucleotide - reduced + Trans-Hexadec-2-enoyl-[acyl-carrier protein] => Nicotinamide adenine dinucleotide + Palmitoyl-ACP (n-C16:0ACP)  (cytosol)
   Genes: WP_075587502.1

28. 3-oxoacyl-[acyl-carrier-protein] synthase (n-C18:0), EC 2.3.1.41
   H+ + Malonyl-[acyl-carrier protein] + Palmitoyl-ACP (n-C16:0ACP) => 3-Oxooctadecanoyl-[acyl-carrier protein] + Acyl carrier protein + CO2  (cytosol)
   Genes: WP_075586411.1 or WP_075586415.1

29. 3-oxoacyl-[acyl-carrier-protein] reductase (n-C18:0), EC 1.1.1.100
   3-Oxooctadecanoyl-[acyl-carrier protein] + H+ + Nicotinamide adenine dinucleotide phosphate - reduced <=> (R)-3-Hydroxyoctadecanoyl-[acyl-carrier protein] + Nicotinamide adenine dinucleotide phosphate  (cytosol)
   Genes: WP_075586413.1 or WP_075586768.1

30. 3-hydroxyacyl-[acyl-carrier-protein] dehydratase (n-C18:0), EC 4.2.1.61
   (R)-3-Hydroxyoctadecanoyl-[acyl-carrier protein] => H2O + Trans-octadec-2-enoyl-[acyl-carrier protein]  (cytosol)
   Genes: WP_075587634.1

31. Enoyl-[acyl-carrier-protein] reductase (NADH) (n-C18:0), EC 1.3.1.9
   H+ + Nicotinamide adenine dinucleotide - reduced + Trans-octadec-2-enoyl-[acyl-carrier protein] => Nicotinamide adenine dinucleotide + Octadecanoyl-ACP (n-C18:0ACP)  (cytosol)
   Genes: WP_075587502.1

32. Enoyl-[acyl-carrier-protein] reductase (NADPH) (n-C18:0), EC 1.3.1.10
   H+ + Nicotinamide adenine dinucleotide phosphate - reduced + Trans-octadec-2-enoyl-[acyl-carrier protein] => Nicotinamide adenine dinucleotide phosphate + Octadecanoyl-ACP (n-C18:0ACP)  (cytosol)
   Genes: WP_075587502.1

33. Enoyl-[acyl-carrier-protein] reductase (NADPH) (n-C16:0), EC 1.3.1.10
   H+ + Nicotinamide adenine dinucleotide phosphate - reduced + Trans-Hexadec-2-enoyl-[acyl-carrier protein] => Nicotinamide adenine dinucleotide phosphate + Palmitoyl-ACP (n-C16:0ACP)  (cytosol)
   Genes: WP_075587502.1

34. Enoyl-[acyl-carrier-protein] reductase (NADPH) (n-C14:0), EC 2.3.1.86
   H+ + Nicotinamide adenine dinucleotide phosphate - reduced + Trans-Tetradec-2-enoyl-[acyl-carrier protein] => Myristoyl-ACP (n-C14:0ACP) + Nicotinamide adenine dinucleotide phosphate  (cytosol)
   Genes: WP_075587502.1

35. Enoyl-[acyl-carrier-protein] reductase (NADPH) (n-C12:0), EC 2.3.1.86
   H+ + Nicotinamide adenine dinucleotide phosphate - reduced + Trans-Dodec-2-enoyl-[acyl-carrier protein] => Dodecanoyl-ACP (n-C12:0ACP) + Nicotinamide adenine dinucleotide phosphate  (cytosol)
   Genes: WP_075587502.1

36. Enoyl-[acyl-carrier-protein] reductase (NADPH) (n-C10:0), EC 2.3.1.86
   H+ + Nicotinamide adenine dinucleotide phosphate - reduced + Trans-Dec-2-enoyl-[acyl-carrier protein] => Decanoyl-ACP (n-C10:0ACP) + Nicotinamide adenine dinucleotide phosphate  (cytosol)
   Genes: WP_075587502.1

37. Trans-2-decenoyl-ACP isomerase
   Trans-Dec-2-enoyl-[acyl-carrier protein] <=> Cis-dec-3-enoyl-[acyl-carrier protein] (n-C10:1)  (cytosol)

38. 3-oxoacyl-[acyl-carrier-protein] synthase (n-C12:1), EC 2.3.1.41
   Cis-dec-3-enoyl-[acyl-carrier protein] (n-C10:1) + H+ + Malonyl-[acyl-carrier protein] => 3-oxo-cis-dodec-5-enoyl-[acyl-carrier protein] + Acyl carrier protein + CO2  (cytosol)
   Genes: WP_075586411.1 or WP_075586415.1

39. 3-oxoacyl-[acyl-carrier-protein] reductase (n-C12:1), EC 1.1.1.100
   3-oxo-cis-dodec-5-enoyl-[acyl-carrier protein] + H+ + Nicotinamide adenine dinucleotide phosphate - reduced => (R)-3-hydroxy-cis-dodec-5-enoyl-[acyl-carrier protein] + Nicotinamide adenine dinucleotide phosphate  (cytosol)
   Genes: WP_075586413.1 or WP_075586768.1

40. 3-hydroxyacyl-[acyl-carrier-protein] dehydratase (n-C12:1), EC 4.2.1.61
   (R)-3-hydroxy-cis-dodec-5-enoyl-[acyl-carrier protein] => H2O + Trans-3-cis-5-dodecenoyl-[acyl-carrier protein]  (cytosol)
   Genes: WP_075587634.1

41. Enoyl-[acyl-carrier-protein] reductase (NADH) (n-C12:1), EC 1.3.1.9
   H+ + Nicotinamide adenine dinucleotide - reduced + Trans-3-cis-5-dodecenoyl-[acyl-carrier protein] => Cis-dodec-5-enoyl-[acyl-carrier protein] (n-C12:1) + Nicotinamide adenine dinucleotide  (cytosol)
   Genes: WP_075587502.1

42. 3-oxoacyl-[acyl-carrier-protein] synthase (n-C14:1), EC 2.3.1.41
   Cis-dodec-5-enoyl-[acyl-carrier protein] (n-C12:1) + H+ + Malonyl-[acyl-carrier protein] => 3-oxo-cis-myristol-7-eoyl-[acyl-carrier protein] + Acyl carrier protein + CO2  (cytosol)
   Genes: WP_075586411.1 or WP_075586415.1

43. 3-oxoacyl-[acyl-carrier-protein] reductase (n-C14:1), EC 1.1.1.100
   3-oxo-cis-myristol-7-eoyl-[acyl-carrier protein] + H+ + Nicotinamide adenine dinucleotide phosphate - reduced => (R)-3-hydroxy-cis-myristol-7-eoyl-[acyl-carrier protein] + Nicotinamide adenine dinucleotide phosphate  (cytosol)
   Genes: WP_075586413.1 or WP_075586768.1

44. 3-hydroxyacyl-[acyl-carrier-protein] dehydratase (n-C14:1), EC 4.2.1.61
   (R)-3-hydroxy-cis-myristol-7-eoyl-[acyl-carrier protein] => H2O + Trans-3-cis-7-myristoleoyl-[acyl-carrier protein]  (cytosol)
   Genes: WP_075587634.1

45. Enoyl-[acyl-carrier-protein] reductase (NADH) (n-C14:1), EC 1.3.1.9
   H+ + Nicotinamide adenine dinucleotide - reduced + Trans-3-cis-7-myristoleoyl-[acyl-carrier protein] => Nicotinamide adenine dinucleotide + Cis-tetradec-7-enoyl-[acyl-carrier protein] (n-C14:1)  (cytosol)
   Genes: WP_075587502.1

46. 3-oxoacyl-[acyl-carrier-protein] synthase (n-C16:1), EC 2.3.1.41
   H+ + Malonyl-[acyl-carrier protein] + Cis-tetradec-7-enoyl-[acyl-carrier protein] (n-C14:1) => 3-oxo-cis-palm-9-eoyl-[acyl-carrier protein] + Acyl carrier protein + CO2  (cytosol)
   Genes: WP_075586411.1 or WP_075586415.1

47. 3-oxoacyl-[acyl-carrier-protein] reductase (n-C16:1), EC 1.1.1.100
   3-oxo-cis-palm-9-eoyl-[acyl-carrier protein] + H+ + Nicotinamide adenine dinucleotide phosphate - reduced => (R)-3-hydroxy-cis-palm-9-eoyl-[acyl-carrier protein] + Nicotinamide adenine dinucleotide phosphate  (cytosol)
   Genes: WP_075586413.1 or WP_075586768.1

48. 3-hydroxyacyl-[acyl-carrier-protein] dehydratase (n-C16:1), EC 4.2.1.61
   (R)-3-hydroxy-cis-palm-9-eoyl-[acyl-carrier protein] => H2O + Trans-3-cis-9-palmitoleoyl-[acyl-carrier protein]  (cytosol)
   Genes: WP_075587634.1

49. Enoyl-[acyl-carrier-protein] reductase (NADH) (n-C16:1), EC 1.3.1.9
   H+ + Nicotinamide adenine dinucleotide - reduced + Trans-3-cis-9-palmitoleoyl-[acyl-carrier protein] => Cis-hexadec-9-enoyl-[acyl-carrier protein] (n-C16:1) + Nicotinamide adenine dinucleotide  (cytosol)
   Genes: WP_075587502.1

50. 3-oxoacyl-[acyl-carrier-protein] synthase (n-C18:1), EC 2.3.1.179
   H+ + Cis-hexadec-9-enoyl-[acyl-carrier protein] (n-C16:1) + Malonyl-[acyl-carrier protein] => 3-oxo-cis-vacc-11-enoyl-[acyl-carrier protein] + Acyl carrier protein + CO2  (cytosol)
   Genes: WP_075586411.1 or WP_075586415.1

51. 3-oxoacyl-[acyl-carrier-protein] reductase (n-C18:1), EC 1.1.1.100
   3-oxo-cis-vacc-11-enoyl-[acyl-carrier protein] + H+ + Nicotinamide adenine dinucleotide phosphate - reduced => (R)-3-hydroxy-cis-vacc-11-enoyl-[acyl-carrier protein] + Nicotinamide adenine dinucleotide phosphate  (cytosol)
   Genes: WP_075586413.1 or WP_075586768.1

52. 3-hydroxyacyl-[acyl-carrier-protein] dehydratase (n-C18:1), EC 4.2.1.61
   (R)-3-hydroxy-cis-vacc-11-enoyl-[acyl-carrier protein] => H2O + Trans-3-cis-11-vacceoyl-[acyl-carrier protein]  (cytosol)
   Genes: WP_075587634.1

53. Enoyl-[acyl-carrier-protein] reductase (NADH) (n-C18:1), EC 1.3.1.9
   H+ + Nicotinamide adenine dinucleotide - reduced + Trans-3-cis-11-vacceoyl-[acyl-carrier protein] => Nicotinamide adenine dinucleotide + Cis-octadec-11-enoyl-[acyl-carrier protein] (n-C18:1)  (cytosol)
   Genes: WP_075587502.1

54. Enoyl-[acyl-carrier-protein] reductase (NADPH) (n-C18:1), EC 1.3.1.10
   H+ + Nicotinamide adenine dinucleotide phosphate - reduced + Trans-3-cis-11-vacceoyl-[acyl-carrier protein] => Nicotinamide adenine dinucleotide phosphate + Cis-octadec-11-enoyl-[acyl-carrier protein] (n-C18:1)  (cytosol)
   Genes: WP_075587502.1

55. Enoyl-[acyl-carrier-protein] reductase (NADPH) (n-C16:1), EC 1.3.1.10
   H+ + Nicotinamide adenine dinucleotide phosphate - reduced + Trans-3-cis-9-palmitoleoyl-[acyl-carrier protein] => Cis-hexadec-9-enoyl-[acyl-carrier protein] (n-C16:1) + Nicotinamide adenine dinucleotide phosphate  (cytosol)
   Genes: WP_075587502.1

56. Enoyl-[acyl-carrier-protein] reductase (NADPH) (n-C14:1), EC 1.3.1.10
   H+ + Nicotinamide adenine dinucleotide phosphate - reduced + Trans-3-cis-7-myristoleoyl-[acyl-carrier protein] => Nicotinamide adenine dinucleotide phosphate + Cis-tetradec-7-enoyl-[acyl-carrier protein] (n-C14:1)  (cytosol)
   Genes: WP_075587502.1

57. Enoyl-[acyl-carrier-protein] reductase (NADPH) (n-C12:1), EC 1.3.1.10
   H+ + Nicotinamide adenine dinucleotide phosphate - reduced + Trans-3-cis-5-dodecenoyl-[acyl-carrier protein] => Cis-dodec-5-enoyl-[acyl-carrier protein] (n-C12:1) + Nicotinamide adenine dinucleotide phosphate  (cytosol)
   Genes: WP_075587502.1

58. Enoyl-[acyl-carrier-protein] reductase (NADPH) (n-C8:0), EC 2.3.1.86
   H+ + Nicotinamide adenine dinucleotide phosphate - reduced + Trans-Oct-2-enoyl-[acyl-carrier protein] => Nicotinamide adenine dinucleotide phosphate + Octanoyl-ACP (n-C8:0ACP)  (cytosol)
   Genes: WP_075587502.1

59. Enoyl-[acyl-carrier-protein] reductase (NADPH) (n-C6:0), EC 2.3.1.86
   H+ + Nicotinamide adenine dinucleotide phosphate - reduced + Trans-Hex-2-enoyl-[acyl-carrier protein] => Hexanoyl-ACP (n-C6:0ACP) + Nicotinamide adenine dinucleotide phosphate  (cytosol)
   Genes: WP_075587502.1

60. Enoyl-[acyl-carrier-protein] reductase (NADPH) (n-C4:0), EC 2.3.1.86
   But-2-enoyl-[acyl-carrier protein] + H+ + Nicotinamide adenine dinucleotide phosphate - reduced => Butyryl-ACP (n-C4:0ACP) + Nicotinamide adenine dinucleotide phosphate  (cytosol)
   Genes: WP_075587502.1

61. D-alanine-D-alanine ligase (reversible), EC 6.3.2.4
   2 D-Alanine + ATP <=> ADP + D-Alanyl-D-alanine + H+ + Phosphate  (cytosol)
   Genes: WP_075585072.1

62. UDP-N-acetylmuramoyl-L-alanyl-D-glutamyl-meso-2,6-diaminopimeloyl-D-alanyl-D-alanine synthetase, EC 6.3.2.10
   D-Alanyl-D-alanine + ATP + UDP-N-acetylmuramoyl-L-alanyl-D-gamma-glutamyl-meso-2,6-diaminopimelate => ADP + H+ + Phosphate + UDP-N-acetylmuramoyl-L-alanyl-D-glutamyl-meso-2,6-diaminopimeloyl-D-alanyl-D-alanine  (cytosol)
   Genes: WP_075585199.1

63. Phospho-N-acetylmuramoyl-pentapeptide-transferase (meso-2,6-diaminopimelate), EC 2.7.8.13
   Undecaprenyl phosphate + UDP-N-acetylmuramoyl-L-alanyl-D-glutamyl-meso-2,6-diaminopimeloyl-D-alanyl-D-alanine => Undecaprenyl-diphospho-N-acetylmuramoyl-L-alanyl-D-glutamyl-meso-2,6-diaminopimeloyl-D-alanyl-D-alanine + UMP  (cytosol)
   Genes: WP_075585076.1

64. UDP-N-acetylglucosamine-N-acetylmuramyl-(pentapeptide)pyrophosphoryl-undecaprenol N-acetylglucosamine transferase, EC 2.4.1.227
   UDP-N-acetyl-D-glucosamine + Undecaprenyl-diphospho-N-acetylmuramoyl-L-alanyl-D-glutamyl-meso-2,6-diaminopimeloyl-D-alanyl-D-alanine => H+ + Undecaprenyl-diphospho-N-acetylmuramoyl-(N-acetylglucosamine)-L-ala-D-glu-meso-2,6-diaminopimeloyl-D-ala-D-ala + UDP  (cytosol)
   Genes: WP_075585074.1

65. Ethanolamine ammonia-lyase, EC 4.3.1.7
   Ethanolamine => Acetaldehyde + Ammonium  (cytosol)
   Genes: WP_075585599.1 and WP_075587304.1

66. Fatty-acid-CoA ligase (decanoate transport via vectoral Co-A coupling)
   ATP [cytosol] + Coenzyme A [cytosol] + Decanoate (n-C10:0) [periplasm] + H+ [periplasm] => AMP [cytosol] + Decanoyl-CoA (n-C10:0CoA) [cytosol] + H+ [cytosol] + Diphosphate [cytosol]
   Genes: WP_075584827.1 or WP_075585301.1 or WP_075586931.1 or WP_075587240.1

67. Fatty-acid-CoA ligase (dodecanoate transport via vectoral Co-A coupling)
   ATP [cytosol] + Coenzyme A [cytosol] + Dodecanoate (n-C12:0) [periplasm] + H+ [periplasm] => AMP [cytosol] + Dodecanoyl-CoA (n-C12:0CoA) [cytosol] + H+ [cytosol] + Diphosphate [cytosol]
   Genes: WP_075584827.1 or WP_075585301.1 or WP_075586931.1 or WP_075587240.1

68. Fatty-acid-CoA ligase (tetradecanoate transport via vectoral Co-A coupling)
   ATP [cytosol] + Coenzyme A [cytosol] + H+ [periplasm] + Tetradecanoate (n-C14:0) [periplasm] => AMP [cytosol] + H+ [cytosol] + Diphosphate [cytosol] + Tetradecanoyl-CoA (n-C14:0CoA) [cytosol]
   Genes: WP_075584827.1 or WP_075585301.1 or WP_075586931.1 or WP_075587240.1

69. Fatty-acid-CoA thioesterase (tetradecanoate), EC 3.1.2.2
   H2O + Tetradecanoyl-CoA (n-C14:0CoA) => Coenzyme A + H+ + Tetradecanoate (n-C14:0)  (cytosol)
   Genes: WP_075585158.1

70. Fatty-acid-CoA ligase (tetradecenoate transport via vectoral Co-A coupling)
   ATP [cytosol] + Coenzyme A [cytosol] + H+ [periplasm] + Tetradecenoate (n-C14:1) [periplasm] => AMP [cytosol] + H+ [cytosol] + Diphosphate [cytosol] + Tetradecenoyl-CoA (n-C14:1CoA) [cytosol]
   Genes: WP_075584827.1 or WP_075585301.1 or WP_075586931.1

71. Fatty-acid-CoA ligase (hexadecanoate transport via vectoral Co-A coupling)
   ATP [cytosol] + Coenzyme A [cytosol] + H+ [periplasm] + Hexadecanoate (n-C16:0) [periplasm] => AMP [cytosol] + H+ [cytosol] + Palmitoyl-CoA (n-C16:0CoA) [cytosol] + Diphosphate [cytosol]
   Genes: WP_075584827.1 or WP_075585301.1 or WP_075586931.1 or WP_075587240.1

72. Fatty-acid-CoA thioesterase (hexadecanoate), EC 3.1.2.22
   H2O + Palmitoyl-CoA (n-C16:0CoA) => Coenzyme A + H+ + Hexadecanoate (n-C16:0)  (cytosol)
   Genes: WP_075585158.1

73. Fatty-acid-CoA ligase (hexadecenoate transport via vectoral Co-A coupling)
   ATP [cytosol] + Coenzyme A [cytosol] + H+ [periplasm] + Hexadecenoate (n-C16:1) [periplasm] => AMP [cytosol] + H+ [cytosol] + Hexadecenoyl-CoA (n-C16:1CoA) [cytosol] + Diphosphate [cytosol]
   Genes: WP_075584827.1 or WP_075585301.1 or WP_075586931.1

74. Fatty-acid-CoA thioesterase (hexadecenoate)
   H2O + Hexadecenoyl-CoA (n-C16:1CoA) => Coenzyme A + H+ + Hexadecenoate (n-C16:1)  (cytosol)
   Genes: WP_075585158.1

75. Fatty-acid-CoA ligase (octadecanoate transport via vectoral Co-A coupling)
   ATP [cytosol] + Coenzyme A [cytosol] + H+ [periplasm] + Octadecanoate (n-C18:0) [periplasm] => AMP [cytosol] + H+ [cytosol] + Diphosphate [cytosol] + Stearoyl-CoA (n-C18:0CoA) [cytosol]
   Genes: WP_075584827.1 or WP_075585301.1 or WP_075586931.1

76. Fatty-acid-CoA ligase (octadecenoate transport via vectoral Co-A coupling)
   ATP [cytosol] + Coenzyme A [cytosol] + H+ [periplasm] + Octadecenoate (n-C18:1) [periplasm] => AMP [cytosol] + H+ [cytosol] + Octadecenoyl-CoA (n-C18:1CoA) [cytosol] + Diphosphate [cytosol]
   Genes: WP_075584827.1 or WP_075585301.1 or WP_075586931.1

77. Fatty-acid-CoA ligase (hexanoate transport via vectoral Co-A coupling)
   ATP [cytosol] + Coenzyme A [cytosol] + H+ [periplasm] + Hexanoate (n-C6:0) [periplasm] => AMP [cytosol] + H+ [cytosol] + Hexanoyl-CoA (n-C6:0CoA) [cytosol] + Diphosphate [cytosol]
   Genes: WP_075584827.1 or WP_075585301.1 or WP_075586931.1 or WP_075587240.1

78. Fatty-acid-CoA ligase (octanoate transport via vectoral Co-A coupling)
   ATP [cytosol] + Coenzyme A [cytosol] + H+ [periplasm] + Octanoate (n-C8:0) [periplasm] => AMP [cytosol] + H+ [cytosol] + Octanoyl-CoA (n-C8:0CoA) [cytosol] + Diphosphate [cytosol]
   Genes: WP_075584827.1 or WP_075585301.1 or WP_075586931.1 or WP_075587240.1

79. Glucosamine-1-phosphate N-acetyltransferase, EC 2.3.1.157
   Acetyl-CoA + D-Glucosamine 1-phosphate => N-Acetyl-D-glucosamine 1-phosphate + Coenzyme A + H+  (cytosol)
   Genes: WP_075585029.1

80. UDP-N-acetylglucosamine diphosphorylase, EC 2.7.7.23
   N-Acetyl-D-glucosamine 1-phosphate + H+ + UTP => Diphosphate + UDP-N-acetyl-D-glucosamine  (cytosol)
   Genes: WP_075585029.1

81. UDP-N-acetylglucosamine 1-carboxyvinyltransferase, EC 2.5.1.7
   Phosphoenolpyruvate + UDP-N-acetyl-D-glucosamine => Phosphate + UDP-N-acetyl-3-O-(1-carboxyvinyl)-D-glucosamine  (cytosol)
   Genes: WP_075584863.1

82. UDP-N-acetylenolpyruvoylglucosamine reductase, EC 1.3.1.98
   H+ + Nicotinamide adenine dinucleotide phosphate - reduced + UDP-N-acetyl-3-O-(1-carboxyvinyl)-D-glucosamine => Nicotinamide adenine dinucleotide phosphate + UDP-N-acetylmuramate  (cytosol)
   Genes: WP_075587838.1

83. UDP-N-acetylmuramoyl-L-alanine synthetase, EC 6.3.2.8
   L-Alanine + ATP + UDP-N-acetylmuramate => ADP + H+ + Phosphate + UDP-N-acetylmuramoyl-L-alanine  (cytosol)
   Genes: WP_075585073.1

84. UDP-N-acetylmuramoyl-L-alanyl-D-glutamate synthetase, EC 6.3.2.9
   ATP + D-Glutamate + UDP-N-acetylmuramoyl-L-alanine => ADP + H+ + Phosphate + UDP-N-acetylmuramoyl-L-alanyl-D-glutamate  (cytosol)
   Genes: WP_083633733.1

85. UDP-N-acetylmuramoyl-L-alanyl-D-glutamyl-meso-2,6-diaminopimelate synthetase, EC 6.3.2.13
   Meso-2,6-Diaminoheptanedioate + ATP + UDP-N-acetylmuramoyl-L-alanyl-D-glutamate => ADP + H+ + Phosphate + UDP-N-acetylmuramoyl-L-alanyl-D-gamma-glutamyl-meso-2,6-diaminopimelate  (cytosol)
   Genes: WP_075585077.1

86. Alpha-D-glucose cytidylyltransferase, EC 2.7.7.33
   CTP + D-Glucose 1-phosphate + H+ <=> Diphosphate + CDP-glucose  (cytosol)
   Genes: WP_075586285.1

87. CDP glucose 4 6 dehydratase, EC 4.2.1.45
   CDP-glucose => H2O + CDP-4-dehydro-6-deoxy-D-glucose  (cytosol)

88. CDP 4 dehydro 6 deoxyglucose reductase
   H+ + Nicotinamide adenine dinucleotide - reduced + CDP-4-dehydro-6-deoxy-D-glucose => H2O + Nicotinamide adenine dinucleotide + CDP-4-dehydro-3-6-dideoxy-D-glucose  (cytosol)

89. CDP abequose synthase
   H+ + Nicotinamide adenine dinucleotide - reduced + CDP-4-dehydro-3-6-dideoxy-D-glucose => Nicotinamide adenine dinucleotide + CDP-abequose  (cytosol)

90. Abequosyl transferase
   CDP-abequose + Undecaprenyl diphosphate galactose-rhamnose-mannose => CDP + H+ + Undecaprenyl diphosphate galactose-rhamnose-mannose-abequose  (cytosol)

91. O-antigen Acetyl-Transferase
   Acetyl-CoA + Undecaprenyl diphosphate galactose-rhamnose-mannose-abequose => Coenzyme A + Undecaprenyl diphosphate galactose-rhamnose-mannose-abequose-acetyl  (cytosol)

92. Glucose-1-phosphate thymidylyltransferase, EC 2.7.7.24
   DTTP + D-Glucose 1-phosphate + H+ => DTDPglucose + Diphosphate  (cytosol)
   Genes: WP_075585225.1 or WP_075586285.1 or WP_075587219.1

93. DTDPglucose 4,6-dehydratase, EC 4.2.1.46
   DTDPglucose => DTDP-4-dehydro-6-deoxy-D-glucose + H2O  (cytosol)
   Genes: WP_075585185.1 or WP_075586775.1

94. DTDP-4-dehydrorhamnose 3,5-epimerase, EC 5.1.3.13
   DTDP-4-dehydro-6-deoxy-D-glucose => DTDP-4-dehydro-6-deoxy-L-mannose  (cytosol)
   Genes: WP_075585224.1 or WP_075586769.1

95. DTDP-4-dehydrorhamnose reductase, EC 1.1.1.133
   DTDP-4-dehydro-6-deoxy-L-mannose + H+ + Nicotinamide adenine dinucleotide phosphate - reduced => DTDP-L-rhamnose + Nicotinamide adenine dinucleotide phosphate  (cytosol)
   Genes: WP_075586770.1

96. Rhamnosyl transferase
   DTDP-L-rhamnose + Undecaprenyl diphosphate galactose => DTDP + H+ + Undecaprenyl diphosphate galactose-rhamnose  (cytosol)

97. Mannosyl transferase
   GDP-D-mannose + Undecaprenyl diphosphate galactose-rhamnose => GDP + H+ + Undecaprenyl diphosphate galactose-rhamnose-mannose  (cytosol)

98. UTP-glucose-1-phosphate uridylyltransferase (irreversible), EC 2.7.7.9
   D-Glucose 1-phosphate + H+ + UTP => Diphosphate + UDPglucose  (cytosol)

99. UDPglucose 6-dehydrogenase, EC 1.1.1.22
   H2O + 2 Nicotinamide adenine dinucleotide + UDPglucose => 3 H+ + 2 Nicotinamide adenine dinucleotide - reduced + UDP-D-glucuronate  (cytosol)
   Genes: WP_075585222.1 or WP_075585687.1

100. Glutamine-fructose-6-phosphate transaminase, EC 2.6.1.16
   D-Fructose 6-phosphate + L-Glutamine => D-Glucosamine 6-phosphate + L-Glutamate  (cytosol)
   Genes: WP_075585025.1

101. Phosphoglucosamine mutase, EC 5.4.2.10
   D-Glucosamine 1-phosphate <=> D-Glucosamine 6-phosphate  (cytosol)
   Genes: WP_075587625.1

102. Glutamate racemase, EC 5.1.1.3
   D-Glutamate <=> L-Glutamate  (cytosol)
   Genes: WP_075586783.1

103. Myo-inositol 1-phosphatase, EC 3.1.3.25
   H2O + 1D-myo-Inositol 1-phosphate => Myo-Inositol + Phosphate  (cytosol)
   Genes: WP_075587196.1

104. Undecaprenyl-diphosphatase
   H2O + Undecaprenyl diphosphate => H+ + Phosphate + Undecaprenyl phosphate  (cytosol)
   Genes: WP_075587946.1

105. Undecaprenol-phosphate galactosephosphotransferase
   2 H+ + Undecaprenyl phosphate + UDPgalactose => UMP + Undecaprenyl diphosphate galactose  (cytosol)

106. Undecaprenyl phosphate 4-amino-4-deoxy L-arabinose synthase
   Undecaprenyl phosphate + Uridine 5''-diphospho-{beta}-4-deoxy-4-amino-L-arabinose => Undecaprenyl phosphate-4-amino-4-deoxy-L-arabinose + UDP  (cytosol)

107. GDP-mannose phyrophosphatase, EC 3.6.1.21
   GDP-D-mannose + H2O => GMP + 2 H+ + D-Mannose 1-phosphate  (cytosol)

108. Mannose-1-phosphate guanylyltransferase (GDP), EC 2.7.7.22
   GDP + H+ + D-Mannose 1-phosphate => GDP-D-mannose + Phosphate  (cytosol)
   Genes: WP_075584956.1 or WP_075586186.1

Genes: WP_075587634.1, WP_075586413.1, WP_075586768.1, WP_075586411.1, WP_075586415.1, WP_075585072.1, WP_075587502.1, WP_075585599.1, WP_075587304.1, WP_075585158.1, WP_075584827.1, WP_075585301.1, WP_075586931.1, WP_075587240.1, WP_075585029.1, WP_075586285.1, WP_075585225.1, WP_075587219.1, WP_075585025.1, WP_075586783.1, WP_075584956.1, WP_075586186.1, WP_075587196.1, WP_075585076.1, WP_075587625.1, WP_075585224.1, WP_075586769.1, WP_075586770.1, WP_075585185.1, WP_075586775.1, WP_075585077.1, WP_075584863.1, WP_075585074.1, WP_083633733.1, WP_075585073.1, WP_075587838.1, WP_075587946.1, WP_075585222.1, WP_075585687.1, WP_075585199.1

Subsystem: Cell Envelope Biosynthesis